# Enzyme classification > EC_1 oxidoreductases > EC_1.18 oxidoreductase acting on iron-sulfur protein as donor

Organism: Lactuca sativa
Source: MapMan bin assignment (PLAZA 5.0)

Genes assigned to this bin (1):
- Lsat_1_v5_gn_5_67180

Identifier: 50.1.17
Parent bin: Enzyme classification > EC_1 oxidoreductases
